One subsystem of fwgem Scytosiphon promiscuus MALE, a genome-scale metabolic model of Scytosiphon promiscuus: 4 reactions and 4 genes.

reaction | equation | compartment | EC | gene rule | PMID
RXN-20396 | stearoyl-CoA + L-serine + H+ => C20 3-dehydrosphinganine + CO2 + CoA | cytosol | - | (S_promiscuus_M_contig56_15700_1) or (S_promiscuus_M_contig10_1128_1) | -
RXN-12642 | C20 3-dehydrosphinganine + NADPH + H+ => C20 sphinganine + NADP+ | cytosol | - | (S_promiscuus_M_contig2_5013_1) or (S_promiscuus_M_contig21_6177_1) | -
Palmitoyl-CoA:L-serine C-palmitoyltransferase (decarboxylating) | palmitoyl-CoA + L-serine + H+ => 3-dehydrosphinganine + CO2 + CoA | cytosol | - | (S_promiscuus_M_contig10_1128_1) or (S_promiscuus_M_contig56_15700_1) | -
Sphinganine:NADP+ 3-oxidoreductase | 3-dehydrosphinganine + NADPH + H+ => sphinganine + NADP+ | cytosol | - | (S_promiscuus_M_contig2_5013_1) or (S_promiscuus_M_contig21_6177_1) | -

Subsystem: sphingolipid biosynthesis (yeast)